cis-zeatin biosynthesis

Organism: Carica papaya
Source: PapayaCyc enzyme list, placed on PMN pathways by enzyme name (computationally predicted pathway/genome database)

Reaction steps:
1. prenyl diphosphate + an adenosine37 in tRNA => N6-(3-methylbut-2-en-1-yl)-adenosine37 in tRNA + diphosphate (EC 2.5.1.75; RXN0-6274)
   enzyme: tRNA dimethylallyltransferase, encoded by EVM.TU.SUPERCONTIG_47.71, EVM.TU.SUPERCONTIG_47.73, EVM.TU.SUPERCONTIG_131.64
2. N6-(3-methylbut-2-en-1-yl)-adenosine37 in tRNA + dioxygen + a reduced two electron carrier => cis-hydroxy-prenyl-tRNA + H2O + an oxidized electron carrier (RXN-4544)
   no enzyme is linked to this step in the database
3. cis-hydroxy-prenyl-tRNA => cis-zeatin riboside monophosphate (RXN-4545)
   no enzyme is linked to this step in the database
4. cis-zeatin riboside monophosphate + H2O => cis-zeatin riboside + phosphate (RXN-4542)
   no enzyme is linked to this step in the database
5. cis-zeatin riboside + H2O => D-ribofuranose + cis-zeatin (RXN-4541)
   no enzyme is linked to this step in the database

Genes (3): EVM.TU.SUPERCONTIG_47.71, EVM.TU.SUPERCONTIG_47.73, EVM.TU.SUPERCONTIG_131.64

Identifier: PWY-2781
Synonyms: cis-cytokinins biosynthesis; tRNA-dependent cytokinin biosynthesis
Pathway class: Cytokinin Biosynthesis
Linked pathways: cis-zeatin -> cytokinin-O-glucosides biosynthesis; prenyl diphosphate -> mevalonate pathway I
Evidence in the reference record: experimental
References: PMID 14726522, 11999372

Summary (from the reference record of this pathway):
General Information: cytokinins have profound physiological roles in plants, e.g. promotion of cell division, release of lateral buds from apical dominance, and delay of senescence. The biological activity of cytokinins have long been studied. However, the uncertainty persists as to how different classes of cytokinins play different roles in plant development. The main form of cytokinin in plant cytoplasmic prenylated-tRNAs is cis-zeatin. Although cis-zeatins can sometimes be found in plants in the tRNA-free form [PMID 12228609], and even be the predominant form of cytokinins in the species Cicer arietinum [PMID 9701607], the physiological relevance of cis-hydroxylated cytokinins remains unclear. Indeed, in plants, it has been shown that cis-cytokinins have only low activity. The most biologically-relevant cytokinins have a trans-hydroxylated N6 side-chain. With the uncovered existence of a zeatin cis-trans isomerase [PMID 12231873] came the postulate that cis-type cytokinins could contribute to the synthesis of trans-type cytokinins. This possibility is however thought to be improbable [PMID 14726522]. In Arabidopsis thaliana the trans-type cytokinins are synthesized in plastids from DMAPP precursors originating from the plastidic methylerythritol (MEP) pathway (see trans-zeatin biosynthesis), conversely the cis-type cytokinins are synthesized through prenylation of tRNA molecules in the cytosol using DMAPP precursors originating from the cytosolic mevalonate (MVA) pathway. Key Notes on the Enzymes: so far only one enzyme has been characterized for the tRNA-dependent cytokinin biosynthesis in Arabidopsis. The tRNA isopentenyltransferase activity of the enzyme encoded by IPT2 was demonstrated by heterologous expression of the gene in yeast [PMID 11999372]. To date no enzyme able to catalyze the stereo-specific hydroxylation of the isoprene side chain has been found and it is not known whether this hydroxylation step occurs after pentenylation of the tRNA adenine using DMAPP as a substrate or whether an hydroxylated analogue of DMAPP could give cis-zeatin-tRNA directly [PMID 11999372].
